TRNA-queuosine biosynthesis in Pleionea mediterranea

Class: tRNA modification. Proteins placed by automatic annotation (unreviewed entries).

Member: preQ1 synthase (EC 1.7.1.13). Genes: queF (C8D97_105121, A0A316FVW5)
  7-aminomethyl-7-carbaguanine + 2 NADP(+) = 7-cyano-7-carbaguanine + 2 NADPH + 3 H(+) [RHEA:13409]
Member: tRNA-guanosine(34) preQ1 transglycosylase (EC 2.4.2.29). Genes: tgt (C8D97_106214, A0A316FQ76)
  7-aminomethyl-7-carbaguanine + guanosine(34) in tRNA = 7-aminomethyl-7-carbaguanosine(34) in tRNA + guanine [RHEA:24104]
Member: S-adenosylmethionine:tRNA ribosyltransferase-isomerase (EC 2.4.99.17). Genes: queA (C8D97_106213, A0A316FTK0)
  7-aminomethyl-7-carbaguanosine(34) in tRNA + S-adenosyl-L-methionine = epoxyqueuosine(34) in tRNA + adenine + L-methionine + 2 H(+) [RHEA:32155]
Member: epoxyqueuosine reductase (EC 1.17.99.6). Genes: queG (C8D97_108232, A0A316FMG6)
  epoxyqueuosine(34) in tRNA + AH2 = queuosine(34) in tRNA + A + H2O [RHEA:32159]
